# Other glycan degradation - Paracoccus aestuarii
KEGG pathway paex00511
Organism: Paracoccus aestuarii (Prokaryotes > Bacteria > Alphaproteobacteria > Paracoccus)
Projected from a reference pathway through KEGG orthologs, so not all of it need apply to this organism.
Class: Metabolism > Glycan biosynthesis and metabolism

Genes
* JHW48_17215: glycoside hydrolase family 2 protein [K01190; EC 3.2.1.23]
